Thiamine diphosphate biosynthesis in Halomonas urumqiensis

Class: Cofactor biosynthesis. Proteins placed by automatic annotation (unreviewed entries).

Sub-pathway: thiamine phosphate from 4-amino-2-methyl-5-diphosphomethylpyrimidine and 4-methyl-5-(2-phosphoethyl)-thiazole
Step 1 of 1: thiamine phosphate synthase (EC 2.5.1.3). Genes: thiE (C1H70_07455, A0A2N7UKC3)
  4-methyl-5-(2-phosphooxyethyl)-thiazole + 4-amino-2-methyl-5-(diphosphooxymethyl)pyrimidine + H(+) = thiamine phosphate + diphosphate [RHEA:22328]
  2-[(2R,5Z)-2-carboxy-4-methylthiazol-5(2H)-ylidene]ethyl phosphate + 4-amino-2-methyl-5-(diphosphooxymethyl)pyrimidine + 2 H(+) = thiamine phosphate + CO2 + diphosphate [RHEA:47844]
  2-(2-carboxy-4-methylthiazol-5-yl)ethyl phosphate + 4-amino-2-methyl-5-(diphosphooxymethyl)pyrimidine + 2 H(+) = thiamine phosphate + CO2 + diphosphate [RHEA:47848]

Sub-pathway: thiamine diphosphate from thiamine phosphate
Step 1 of 1: thiamine-phosphate kinase (EC 2.7.4.16). Genes: thiL (C1H70_14900, A0A2N7UC99)
  thiamine phosphate + ATP = thiamine diphosphate + ADP [RHEA:15913]

Not placed at a step:
Member: phosphomethylpyrimidine synthase (EC 4.1.99.17). Genes: thiC (C1H70_16930, A0A2N7UDD2)
  5-amino-1-(5-phospho-beta-D-ribosyl)imidazole + S-adenosyl-L-methionine = 4-amino-2-methyl-5-(phosphooxymethyl)pyrimidine + CO + 5'-deoxyadenosine + formate + L-methionine + 3 H(+) [RHEA:24840]
Member: thiazole synthase (EC 2.8.1.10). Genes: thiG (C1H70_02645, A0A2N7UNW4)
  [ThiS sulfur-carrier protein]-C-terminal-Gly-aminoethanethioate + 2-iminoacetate + 1-deoxy-D-xylulose 5-phosphate = [ThiS sulfur-carrier protein]-C-terminal Gly-Gly + 2-[(2R,5Z)-2-carboxy-4-methylthiazol-5(2H)-ylidene]ethyl phosphate + 2 H2O + H(+) [RHEA:26297]
Member: aminopyrimidine aminohydrolase (EC 3.5.99.2). Genes: tenA (C1H70_16935, A0A2N7UDG6)
  4-amino-5-aminomethyl-2-methylpyrimidine + H2O = 4-amino-5-hydroxymethyl-2-methylpyrimidine + NH4(+) [RHEA:31799]
  thiamine + H2O = 5-(2-hydroxyethyl)-4-methylthiazole + 4-amino-5-hydroxymethyl-2-methylpyrimidine + H(+) [RHEA:17509]
Other members. Genes: thiO (C1H70_09945, A0A2N7UI52), C1H70_06825 (A0A2N7UK19), thiD (C1H70_02725, A0A2N7UP16)
